A KEGG organism pathway
Organism: Porifericola rhodea (Prokaryotes > Bacteria > Bacteroidota > Porifericola)
Projected from a reference pathway through KEGG orthologs, so not all of it need apply to this organism.

## Reactions
Chloroacetaldehyde => Chloroacetic acid. Chloroacetaldehyde + NAD+ + H2O <=> Chloroacetic acid + NADH + H+ (R05286, EC 1.2.1.3). Catalysed by aldehyde dehydrogenase (NAD+): PZB74_01085, PZB74_14470.
Chloroacetic acid => Glycolate. Chloroacetic acid + H2O <=> Glycolate + Hydrochloric acid (R05287, EC 3.8.1.2). Catalysed by 2-haloacid dehalogenase: PZB74_06860.
trans-3-Chloro-2-propene-1-ol => trans-3-Chloroallyl aldehyde. trans-3-Chloro-2-propene-1-ol + NAD+ <=> trans-3-Chloroallyl aldehyde + NADH + H+ (R05233, EC 1.1.1.1). Catalysed by alcohol dehydrogenase: PZB74_17005.
trans-3-Chloroallyl aldehyde => trans-3-Chloroacrylic acid. trans-3-Chloroallyl aldehyde + H2O <=> trans-3-Chloroacrylic acid + 2 H+ (R05237, EC 1.2.1.3). Catalysed by aldehyde dehydrogenase (NAD+): PZB74_01085, PZB74_14470.
cis-3-Chloro-2-propene-1-ol => cis-3-Chloroallyl aldehyde. cis-3-Chloro-2-propene-1-ol + NAD+ <=> cis-3-Chloroallyl aldehyde + NADH + H+ (R05234, EC 1.1.1.1). Catalysed by alcohol dehydrogenase: PZB74_17005.
cis-3-Chloroallyl aldehyde => cis-3-Chloroacrylic acid. cis-3-Chloroallyl aldehyde + H2O <=> cis-3-Chloroacrylic acid + 2 H+ (R05238, EC 1.2.1.3). Catalysed by aldehyde dehydrogenase (NAD+): PZB74_01085, PZB74_14470.

The pathway described above: Chloroalkane and chloroalkene degradation - Porifericola rhodea
KEGG pathway prho00625
Class: Metabolism > Xenobiotics biodegradation and metabolism
